Organism: Sagittarius serpentarius. Proteins placed by automatic annotation (unreviewed entries).

Sub-pathway: pyruvate from L-alanine
Step 1 of 1: alanine transaminase (EC 2.6.1.2). Genes: Gpt2 (SAGSER_R13072, A0A7L2I2Y1)
  L-alanine + 2-oxoglutarate = pyruvate + L-glutamate [RHEA:19453]

Pathway: L-alanine degradation via transaminase pathway (amino-acid degradation) in Sagittarius serpentarius.
